7,8-dihydroneopterin triphosphate biosynthesis in Melghiribacillus thermohalophilus

Class: Cofactor biosynthesis. Proteins placed by automatic annotation (unreviewed entries).

Sub-pathway: 7,8-dihydroneopterin triphosphate from GTP
Step 1 of 1: GTP cyclohydrolase I (EC 3.5.4.16). Genes: folE2 (EDD68_12725, A0A4V2V0R4)
  GTP + H2O = 7,8-dihydroneopterin 3'-triphosphate + formate + H(+) [RHEA:17473]
